Organism: Labrus bergylta. Proteins placed by automatic annotation (unreviewed entries).

Sub-pathway: pyridoxine 5'-phosphate from D-erythrose 4-phosphate
Step 3 of 5: phosphoserine transaminase (EC 2.6.1.52). Genes: ENSLBEG00000014669.1 (A0A3Q3MFP5)
  4-(phosphooxy)-L-threonine + 2-oxoglutarate = (R)-3-hydroxy-2-oxo-4-phosphooxybutanoate + L-glutamate [RHEA:16573]
  O-phospho-L-serine + 2-oxoglutarate = 3-phosphooxypyruvate + L-glutamate [RHEA:14329]

Pathway: pyridoxine 5'-phosphate biosynthesis (cofactor biosynthesis) in Labrus bergylta.
